Betaine biosynthesis via choline pathway in Roseivivax halodurans JCM 10272

Class: Amine and polyamine biosynthesis. Proteins placed by automatic annotation (unreviewed entries).

Sub-pathway: betaine aldehyde from choline (cytochrome c reductase route)
Step 1 of 1: choline dehydrogenase (EC 1.1.99.1). Genes: OCH239_14515 (X7EHR0)
  choline + A = betaine aldehyde + AH2 [RHEA:17433]

Not placed at a step:
Other members. Genes: betI (OCH239_01405, X7EMV4)
